NAD Metabolism in Nocardioides halotolerans DSM 19273
Subsystem of EMBL GEMs Nocardioides halotolerans DSM 19273, a genome-scale metabolic model of Nocardioides halotolerans DSM 19273. It holds 5 reactions and 3 genes.
The model file names no subsystems; reactions are grouped by the subsystem or pathway that their identifiers have in BiGG, VMH, KEGG or MetaCyc, so a group may be only a fragment of its pathway.

- ATP + Deamino-NAD+ + L-Glutamine + H2O → AMP + L-Glutamate + H+ + Nicotinamide adenine dinucleotide + Diphosphate in the cytosol. Nicotinate-mononucleotide adenylyltransferase (EC 6.3.5.1), encoded by WP_028651777.1.
- H2O + NMN → Phosphate + N Ribosylnicotinamide C11H15N2O5 in the cytosol. Nicotinamide ribonucleotide phosphohydrolase (EC 3.1.3.5), encoded by WP_028652635.1.
- Phosphate + N Ribosylnicotinamide C11H15N2O5 ⇌ H+ + Nicotinamide + Alpha-D-Ribose 1-phosphate in the cytosol. Purine nucleoside phosphorylase (EC 2.4.2.1), encoded by WP_028653410.1.
- ATP + Nicotinate D-ribonucleoside → ADP + H+ + Nicotinate D-ribonucleotide in the cytosol. Nicotinate D-ribonucleotide synthase (ATP) (EC 2.7.1.173), encoded by WP_028652635.1.
- H2O + Nicotinate D-ribonucleotide → Phosphate + Nicotinate D-ribonucleoside in the cytosol. 5'-nucleotidase (EC 3.1.3.5), no gene assigned.

Genes: WP_028651777.1, WP_028652635.1, WP_028653410.1